Path2Models BMID000000141691: Cysteine and methionine metabolism
Organism: Rickettsia peacockii (strain Rustic)
6 reactions and 3 genes.
The model assigns no subsystems; reactions are grouped by the KEGG pathway of their KEGG reaction, so a group may be only a fragment of its pathway. Arrows are two-way because the pipeline did not curate directions.

reaction | equation | compartment | EC | gene rule | PMID
ATP:L-aspartate 4-phosphotransferase | ATP + L-aspartate(1-) ⇌ 4-phosphonato-L-aspartic acid(2-) + ADP | intracellular | 2.7.2.4 | RPR_03175 | -
L-Aspartate-4-semialdehyde:NADP+ oxidoreductase (phosphorylating) | H(+) + 4-phosphonato-L-aspartic acid(2-) + NADPH ⇌ L-aspartate 4-semialdehyde + NADP(+) + phosphate | intracellular | 1.2.1.11 | RPR_04470 | -
L-cysteate:2-oxoglutarate aminotransferase | 2-oxoglutarate + L-cysteate(1-) ⇌ 3-sulfonatopyruvate(2-) + L-glutamate | intracellular | 2.6.1.1 | RPR_02700 | -
3-sulfino-L-alanine:2-oxoglutarate aminotransferase | 2-oxoglutarate + 3-sulfino-L-alanine ⇌ 3-sulfinyl-pyruvate + L-glutamate | intracellular | 2.6.1.-, 2.6.1.1 | RPR_02700 | -
L-Cysteine:2-oxoglutarate aminotransferase | 2-oxoglutarate + L-cysteine zwitterion ⇌ 3-mercaptopyruvate + L-glutamate | intracellular | 2.6.1.1, 2.6.1.3 | RPR_02700 | -
L-cysteine:2-oxoglutarate aminotransferase | 2-oxoglutarate + L-cysteine zwitterion ⇌ 3-mercaptopyruvate + glutamate(1-) | intracellular | 2.6.1.1 | RPR_02700 | -

Genes: RPR_03175, RPR_04470, RPR_02700